CTP biosynthesis via de novo pathway in Hyphomicrobium album

Class: Pyrimidine metabolism. Proteins placed by automatic annotation (unreviewed entries).

Sub-pathway: UDP from UMP (UMPK route)
Step 1 of 1: UMP kinase (EC 2.7.4.22). Genes: pyrH (GIW81_03540, A0A6I3KFT7)
  UMP + ATP = UDP + ADP [RHEA:24400]

Sub-pathway: CTP from UDP
Step 2 of 2: CTP synthase (glutamine hydrolyzing) (EC 6.3.4.2). Genes: pyrG (GIW81_03330, A0A6I3KGR6)
  UTP + L-glutamine + ATP + H2O = CTP + L-glutamate + ADP + phosphate + 2 H(+) [RHEA:26426]
  L-glutamine + H2O = L-glutamate + NH4(+) [RHEA:15889]
  UTP + NH4(+) + ATP = CTP + ADP + phosphate + 2 H(+) [RHEA:16597]
